Phosphatidylcholine biosynthesis in Thrips palmi

Class: Phospholipid metabolism. Proteins placed by automatic annotation (unreviewed entries).

Other members. Genes: LOC117643421 (A0A6P8YEQ0), LOC117650106 (A0A6P8ZWX1)
